Protein modification > phosphorylation > protein kinase (ULK)
Utricularia gibba, MapMan bin assignment (PLAZA 5.0)

Identifier: 18.4.17
Parent bin: Protein modification > phosphorylation

Genes assigned to this bin (2):
- unitig_578.g15882
- unitig_8.g4425
